Pathway: Cationic antimicrobial peptide (CAMP) resistance - Tolypothrix tenuis
KEGG pathway ttq01503
Organism: Tolypothrix tenuis (Prokaryotes > Bacteria > Cyanobacteriota > Tolypothrix)
Projected from a reference pathway through KEGG orthologs, so not all of it need apply to this organism.
Class: Human Diseases > Drug resistance: antimicrobial

Interactions and regulation (reference wiring, genes placed by orthology)
NIES37_32390 [acrA] group (NIES37_32390 [acrA], NIES37_39900 [acrA], NIES37_56960 [acrA], NIES37_60230 [acrA], NIES37_65190 [acrA], NIES37_71900 [acrA]) binds NIES37_32380 [acrB] group (NIES37_32380 [acrB], NIES37_39890 [acrB], NIES37_56970 [acrB], NIES37_60220 [acrB], NIES37_65200 [acrB], NIES37_71910 [acrB]).
NIES37_50560 [lpxA] activates KDO2-lipid A.

Genes
NIES37_11340: cell wall hydrolase/autolysin [K01448; EC 3.5.1.28]
NIES37_23930: cell wall hydrolase/autolysin [K01448; EC 3.5.1.28]
NIES37_57920: cell wall hydrolase/autolysin [K01448; EC 3.5.1.28]
NIES37_57930: N-acetylmuramoyl-L-alanine amidase [K01448; EC 3.5.1.28]
NIES37_32390: RND family efflux transporter MFP subunit [K03585]
NIES37_39900: RND family efflux transporter MFP subunit [K03585]
NIES37_56960: RND family efflux transporter MFP subunit [K03585]
NIES37_60230: secretion protein HlyD [K03585]
NIES37_65190: putative efflux transporter, RND family, MFP subunit protein [K03585]
NIES37_71900: secretion protein HlyD [K03585]
NIES37_32380: transporter [K18138]
NIES37_39890: acriflavin resistance protein [K18138]
NIES37_56970: acriflavin resistance protein [K18138]
NIES37_60220: Hydrophobe/amphiphile efflux-1 HAE1 [K18138]
NIES37_65200: acriflavin resistance protein [K18138]
NIES37_71910: transporter [K18138]
NIES37_50560: UDP-N-acetylglucosamine acyltransferase [K00677; EC 2.3.1.129]
NIES37_32010: hypothetical protein [K14205; EC 2.3.2.3]
